Peptide metabolism in Desulfitobacterium hafniense DP7
Subsystem of AGORA2 Desulfitobacterium hafniense DP7, a genome-scale metabolic model of Desulfitobacterium hafniense DP7, version 2.01. It holds 18 reactions and 5 genes.

1. Hydrolysis of L-alanyl-L-aspartate, EC 3.4.11.23
   L-alanyl-L-aspartate + H2O <=> L-alanine + L-aspartate  (cytosol)
   Genes: (HMPREF0322_RS05705 or HMPREF0322_RS07755) or (HMPREF0322_RS03395 or HMPREF0322_RS03615) or HMPREF0322_RS10585
   MetaNetX MNXR63966

2. Hydrolysis of L-alanyl-L-glutamine, EC 3.4.11.23
   L-alanyl-L-glutamine + H2O <=> L-alanine + L-glutamine  (cytosol)
   Genes: (HMPREF0322_RS07755 or HMPREF0322_RS05705) or (HMPREF0322_RS03615 or HMPREF0322_RS03395) or HMPREF0322_RS10585
   MetaNetX MNXR63967

3. Hydrolysis of L-alanyl-L-glutamate, EC 3.4.11.23
   L-alanyl-L-glutamate + H2O <=> L-alanine + L-glutamate  (cytosol)
   Genes: (HMPREF0322_RS07755 or HMPREF0322_RS05705) or (HMPREF0322_RS03615 or HMPREF0322_RS03395) or HMPREF0322_RS10585
   MetaNetX MNXR46338

4. Hydrolysis of L-alanylglycine, EC 3.4.11.23
   L-alanylglycine + H2O <=> L-alanine + Glycine  (cytosol)
   Genes: (HMPREF0322_RS05705 or HMPREF0322_RS07755) or (HMPREF0322_RS03615 or HMPREF0322_RS03395) or HMPREF0322_RS10585
   MetaNetX MNXR63968

5. Hydrolysis of L-alanyl-L-histidine, EC 3.4.11.23
   L-alanyl-L-histidine + H2O <=> L-alanine + L-histidine  (cytosol)
   Genes: (HMPREF0322_RS05705 or HMPREF0322_RS07755) or (HMPREF0322_RS03615 or HMPREF0322_RS03395) or HMPREF0322_RS10585
   MetaNetX MNXR63969

6. Hydrolysis of L-alanyl-L-leucine, EC 3.4.11.23
   L-alanyl-L-leucine + H2O <=> L-alanine + L-leucine  (cytosol)
   Genes: (HMPREF0322_RS05705 or HMPREF0322_RS07755) or (HMPREF0322_RS03395 or HMPREF0322_RS03615) or HMPREF0322_RS10585
   MetaNetX MNXR14387

7. Hydrolysis of L-alanyl-L-threonine, EC 3.4.11.23
   L-alanyl-L-threonine + H2O <=> L-alanine + L-threonine  (cytosol)
   Genes: (HMPREF0322_RS05705 or HMPREF0322_RS07755) or (HMPREF0322_RS03395 or HMPREF0322_RS03615) or HMPREF0322_RS10585
   MetaNetX MNXR80879

8. Hydrolysis of L-methionyl-L-alanine, EC 3.4.11.23
   H2O + L-methionyl-L-alanine <=> L-alanine + L-methionine  (cytosol)
   Genes: (HMPREF0322_RS05705 or HMPREF0322_RS07755) or (HMPREF0322_RS03615 or HMPREF0322_RS03395) or HMPREF0322_RS10585
   MetaNetX MNXR80876

9. Hydrolysis of Glycyl-L-methionine, EC 3.4.11.23
   Glycyl-L-methionine + H2O <=> Glycine + L-methionine  (cytosol)
   Genes: (HMPREF0322_RS07755 or HMPREF0322_RS05705) or (HMPREF0322_RS03615 or HMPREF0322_RS03395) or HMPREF0322_RS10585
   MetaNetX MNXR63965

10. Hydrolysis of Glycyl-L-asparagine, EC 3.4.11.23
   Glycyl-L-asparagine + H2O <=> L-asparagine + Glycine  (cytosol)
   Genes: (HMPREF0322_RS05705 or HMPREF0322_RS07755) or (HMPREF0322_RS03615 or HMPREF0322_RS03395) or HMPREF0322_RS10585
   MetaNetX MNXR63971

11. Hydrolysis of Glycyl-L-aspartate, EC 3.4.11.23
   Glycyl-L-aspartate + H2O <=> L-aspartate + Glycine  (cytosol)
   Genes: (HMPREF0322_RS05705 or HMPREF0322_RS07755) or (HMPREF0322_RS03615 or HMPREF0322_RS03395) or HMPREF0322_RS10585
   MetaNetX MNXR63975

12. Hydrolysis of Glycyl-L-glutamine, EC 3.4.11.23
   Glycyl-L-glutamine + H2O <=> L-glutamine + Glycine  (cytosol)
   Genes: (HMPREF0322_RS05705 or HMPREF0322_RS07755) or (HMPREF0322_RS03615 or HMPREF0322_RS03395) or HMPREF0322_RS10585
   MetaNetX MNXR63972

13. Hydrolysis of Glycyl-L-glutamate, EC 3.4.11.23
   Glycyl-L-glutamate + H2O <=> L-glutamate + Glycine  (cytosol)
   Genes: (HMPREF0322_RS05705 or HMPREF0322_RS07755) or (HMPREF0322_RS03615 or HMPREF0322_RS03395) or HMPREF0322_RS10585
   MetaNetX MNXR63973

14. Hydrolysis of Glycylleucine, EC 3.4.11.2
   Glycylleucine + H2O <=> Glycine + L-leucine  (cytosol)
   Genes: (HMPREF0322_RS07755 or HMPREF0322_RS05705) or (HMPREF0322_RS03615 or HMPREF0322_RS03395) or HMPREF0322_RS10585
   MetaNetX MNXR100349

15. Hydrolysis of Glycylphenylalanine, EC 3.4.11.2
   Glycylphenylalanine + H2O <=> Glycine + L-phenylalanine  (cytosol)
   Genes: (HMPREF0322_RS07755 or HMPREF0322_RS05705) or (HMPREF0322_RS03395 or HMPREF0322_RS03615) or HMPREF0322_RS10585
   MetaNetX MNXR100357

16. Hydrolysis of Prolylglycine, EC 3.4.13.18
   Glycylproline + H2O <=> Glycine + L-proline  (cytosol)
   Genes: (HMPREF0322_RS07755 or HMPREF0322_RS05705) or (HMPREF0322_RS03615 or HMPREF0322_RS03395) or HMPREF0322_RS10585
   MetaNetX MNXR100360

17. Hydrolysis of Glycyl-L-tyrosine, EC 3.4.11.23
   Glycyl-L-tyrosine + H2O <=> Glycine + L-tyrosine  (cytosol)
   Genes: (HMPREF0322_RS07755 or HMPREF0322_RS05705) or (HMPREF0322_RS03615 or HMPREF0322_RS03395) or HMPREF0322_RS10585
   MetaNetX MNXR29607

18. Gly-Cys aminopeptidase
   Gly-Cys + H2O => L-cysteine + Glycine  (cytosol)
   Genes: (HMPREF0322_RS07755 or HMPREF0322_RS05705) or (HMPREF0322_RS03395 or HMPREF0322_RS03615) or HMPREF0322_RS10585
   MetaNetX MNXR29604

Genes: HMPREF0322_RS05705, HMPREF0322_RS07755, HMPREF0322_RS03395, HMPREF0322_RS03615, HMPREF0322_RS10585